# Zfp94
Organism: Mus musculus (translated from human by orthology)
Identifier: Q61117

Regulation collected from pathway and interaction resources:
E2f4 (Transcription factor E2F4) regulates transcription of Zfp94 [HTRIdb; PMID 17531812]